UMP biosynthesis via de novo pathway in Bos indicus x Bos taurus

Class: Pyrimidine metabolism. Proteins placed by automatic annotation (unreviewed entries).

Sub-pathway: (S)-dihydroorotate from bicarbonate
Step 2 of 3: aspartate carbamoyltransferase (EC 2.1.3.2); carbamoyl-phosphate synthase (glutamine-hydrolyzing) (EC 6.3.5.5); dihydroorotase (EC 3.5.2.3); carbamoyl-phosphate synthase (ammonia) (EC 6.3.4.16); glutaminase (EC 3.5.1.2). Genes: CAD (A0A4W2CXE2)
  carbamoyl phosphate + L-aspartate = N-carbamoyl-L-aspartate + phosphate + H(+) [RHEA:20013]
  hydrogencarbonate + L-glutamine + 2 ATP + H2O = carbamoyl phosphate + L-glutamate + 2 ADP + phosphate + 2 H(+) [RHEA:18633]
  (S)-dihydroorotate + H2O = N-carbamoyl-L-aspartate + H(+) [RHEA:24296]
  hydrogencarbonate + NH4(+) + 2 ATP = carbamoyl phosphate + 2 ADP + phosphate + 2 H(+) [RHEA:18029]
  L-glutamine + H2O = L-glutamate + NH4(+) [RHEA:15889]

Sub-pathway: orotate from (S)-dihydroorotate (quinone route)
Step 1 of 1: dihydroorotate dehydrogenase (quinone) (EC 1.3.5.2). Genes: DHODH (A0A4W2CFH4)
  (S)-dihydroorotate + a quinone = orotate + a quinol [RHEA:30187]

Sub-pathway: UMP from orotate
Step 2 of 2: orotidine-5'-phosphate decarboxylase (EC 4.1.1.23); orotate phosphoribosyltransferase (EC 2.4.2.10). Genes: UMPS (A0A4W2EPC3)
  orotidine 5'-phosphate + H(+) = UMP + CO2 [RHEA:11596]
  orotidine 5'-phosphate + diphosphate = orotate + 5-phospho-alpha-D-ribose 1-diphosphate [RHEA:10380]
